EMBL GEMs Oribacterium parvum ACB1: Cofactor and Prosthetic Group Biosynthesis
Organism: Oribacterium parvum ACB1
68 reactions and 37 genes.
The model file names no subsystems; reactions are grouped by the subsystem or pathway that their identifiers have in BiGG, VMH, KEGG or MetaCyc, so a group may be only a fragment of its pathway.

1. 4-amino-2-methyl-5-phosphomethylpyrimidine synthetase
   5-amino-1-(5-phospho-D-ribosyl)imidazole + H2O + NAD+ -> 4-Amino-2-methyl-5-phosphomethylpyrimidine + 2 Formate + 3 H+ + NADH  (cytosol)

2. Phosphomethylpyrimidine kinase, EC 2.7.4.7
   4-Amino-2-methyl-5-phosphomethylpyrimidine + ATP -> 2-Methyl-4-amino-5-hydroxymethylpyrimidine diphosphate + ADP  (cytosol)

3. 2-Methyl-4-amino-5-hydroxymethylpyrimidine diphosphatase
   2-Methyl-4-amino-5-hydroxymethylpyrimidine diphosphate + H2O -> 4-Amino-2-methyl-5-phosphomethylpyrimidine + H+ + Phosphate  (cytosol)
   Genes: HMPREF9625_RS05020 [WP_009535904_1]

4. Thiamine-phosphate diphosphorylase, EC 2.5.1.3
   2-Methyl-4-amino-5-hydroxymethylpyrimidine diphosphate + 4-Methyl-5-(2-phosphoethyl)-thiazole + H+ -> Diphosphate + Thiamin monophosphate  (cytosol)

5. Thiamine-phosphate kinase, EC 2.7.4.16
   ATP + Thiamin monophosphate -> ADP + Thiamine diphosphate  (cytosol)

6. Biotin synthase, EC 2.8.1.6
   Dethiobiotin + 2 Sulfur <-> Biotin + Hydrogen sulfide  (cytosol)
   Genes: WP_081485015.1

7. Dihydrofolate reductase, EC 1.5.1.3
   7,8-Dihydrofolate + H+ + NADPH <-> NADP+ + 5,6,7,8-Tetrahydrofolate  (cytosol)

8. Erythrose 4-phosphate dehydrogenase, EC 1.2.1.72
   D-Erythrose 4-phosphate + H2O + NAD+ <-> 4-Phospho-D-erythronate + 2 H+ + NADH  (cytosol)

9. Erythronate 4-phosphate (4per) dehydrogenase, EC 1.1.1.290
   4-Phospho-D-erythronate + NAD+ <-> H+ + NADH + 2-Oxo-3-hydroxy-4-phosphobutanoate  (cytosol)

10. O-Phospho-4-hydroxy-L-threonine:2-oxoglutarate aminotransferase, EC 2.6.1.52
   L-Glutamate + 2-Oxo-3-hydroxy-4-phosphobutanoate <-> 2-Oxoglutarate + O-Phospho-4-hydroxy-L-threonine  (cytosol)

11. 4-Hydroxy-L-threonine synthase, EC 4.2.3.1
   H2O + O-Phospho-4-hydroxy-L-threonine -> 4-Hydroxy-L-threonine + Phosphate  (cytosol)
   Genes: thrC [WP_009534622_1]

12. 4-Hydroxy-L-threonine kinase, EC 2.7.1
   4-Hydroxy-L-threonine + ATP -> ADP + H+ + O-Phospho-4-hydroxy-L-threonine  (cytosol)

13. Pyridoxine 5'-phosphate synthase
   1-deoxy-D-xylulose 5-phosphate + NAD+ + O-Phospho-4-hydroxy-L-threonine -> CO2 + H+ + 2 H2O + NADH + Pyridoxine 5'-phosphate + Phosphate  (cytosol)
   Genes: pdxA [WP_009535716_1]

14. Pyridoxine 5-phosphate phosphatase, EC 3.1.3.74
   H2O + Pyridoxine 5'-phosphate -> Phosphate + Pyridoxine  (cytosol)
   Genes: HMPREF9625_RS05020 [WP_009535904_1]

15. Pyridoxine kinase, EC 2.7.1.35
   ATP + Pyridoxine -> ADP + H+ + Pyridoxine 5'-phosphate  (cytosol)
   Genes: HMPREF9625_RS09880 [WP_009534554_1]

16. GDP diphosphokinase, EC 2.7.6.5
   ATP + GDP -> AMP + H+ + Guanosine 3',5'-bis(diphosphate)  (cytosol)
   Genes: HMPREF9625_RS05555 [WP_009534895_1]

17. Guanosine-3',5'-bis(diphosphate) 3'-diphosphatase, EC 3.1.7.2
   H2O + Guanosine 3',5'-bis(diphosphate) -> GDP + Diphosphate  (cytosol)

18. Glutathione oxidoreductase, EC 1.8.1.7
   Oxidized glutathione + H+ + NADPH <-> 2 Reduced glutathione + NADP+  (cytosol)

19. GTP diphosphokinase, EC 2.7.6.5
   ATP + GTP -> AMP + Guanosine 3'-diphosphate 5'-triphosphate + H+  (cytosol)
   Genes: HMPREF9625_RS05555 [WP_009534895_1]

20. Guanosine 3'-diphosphate 5'-triphosphate 3'-diphosphatase, EC 3.1.7.2
   Guanosine 3'-diphosphate 5'-triphosphate + H2O -> GTP + Diphosphate  (cytosol)

21. Hydroxymethylpyrimidine kinase (ATP), EC 2.7.1.49
   4-Amino-5-hydroxymethyl-2-methylpyrimidine + ATP -> 4-Amino-2-methyl-5-phosphomethylpyrimidine + ADP + H+  (cytosol)
   Genes: HMPREF9625_RS09880 [WP_009534554_1]

22. 3-methyl-2-oxobutanoate hydroxymethyltransferase, EC 2.1.2.11
   3-Methyl-2-oxobutanoate + H2O + 5,10-Methylenetetrahydrofolate -> 2-Dehydropantoate + 5,6,7,8-Tetrahydrofolate  (cytosol)

23. 2-dehydropantoate 2-reductase, EC 1.1.1.169
   2-Dehydropantoate + H+ + NADPH -> NADP+ + (R)-Pantoate  (cytosol)
   Genes: ilvC [WP_009534393_1]

24. Pantothenate synthase, EC 6.3.2.1
   Beta-Alanine + ATP + (R)-Pantoate -> AMP + H+ + (R)-Pantothenate + Diphosphate  (cytosol)

25. Pantothenate kinase, EC 2.7.1.33
   ATP + (R)-Pantothenate -> D-4'-Phosphopantothenate + ADP + H+  (cytosol)
   Genes: HMPREF9625_RS00575 [WP_009535226_1]

26. NAD diphosphatase, EC 3.6.1.9
   H2O + NAD+ -> AMP + 2 H+ + NMN  (cytosol)
   Genes: ligA [WP_009533946_1]

27. Nicotinamide-nucleotide adenylyltransferase, EC 2.7.7.18
   ATP + H+ + NMN -> NAD+ + Diphosphate  (cytosol)
   Genes: HMPREF9625_RS08535 [WP_009534289_1]

28. NAD kinase, EC 2.7.1.23
   ATP + NAD+ -> ADP + H+ + NADP+  (cytosol)
   Genes: HMPREF9625_RS05475 [WP_009534911_1]

29. NAD synthase (nh3), EC 6.3.1.5
   ATP + Deamino-NAD+ + Ammonium -> AMP + H+ + NAD+ + Diphosphate  (cytosol)
   Genes: HMPREF9625_RS08950 [WP_009534369_1]

30. Nicotinamidase, EC 3.5.1.19
   H2O + Nicotinamide -> Nicotinate + Ammonium  (cytosol)
   Genes: HMPREF9625_RS01160 [WP_009535110_1] or HMPREF9625_RS04930 [WP_009535887_1]

31. Naphthoate synthase, EC 4.1.3.36
   O-Succinylbenzoyl-CoA -> CoA + 1,4-Dihydroxy-2-naphthoate  (cytosol)

32. 1,4-dihydroxy-2-naphthoate octaprenyltransferase
   1,4-Dihydroxy-2-naphthoate + All-trans-Octaprenyl diphosphate -> 2-Demethylmenaquinone 8 + CO2 + H+ + Diphosphate  (cytosol)

33. S-adenosylmethione:2-demethylmenaquinone methyltransferase
   2-Demethylmenaquinone 8 + S-Adenosyl-L-methionine -> S-Adenosyl-L-homocysteine + H+ + Menaquinone 8  (cytosol)
   Genes: HMPREF9625_RS03970 [WP_009535719_1]

34. Octanoate non-lipoylated apo domain ligase
   ATP + H+ + Octanoate (n-C8:0) -> AMP + Octanoate (protein bound) + Diphosphate  (cytosol)
   Genes: HMPREF9625_RS00120 [WP_009535314_1]

35. Lipoate synthase
   [4Fe-4S] iron-sulfur cluster + 2 S-Adenosyl-L-methionine + H+ + NAD+ + Octanoate (protein bound) -> [2Fe-2S] iron-sulfur cluster + 2 5'-Deoxyadenosine + 2 Fe2+ + Lipoate (protein bound) + 2 L-Methionine + NADH  (cytosol)
   Genes: lipA [WP_009535312_1]

36. Biotin synthase
   [2Fe-2S] iron-sulfur cluster + S-Adenosyl-L-methionine + Dethiobiotin -> [2Fe-1S] desulfurated iron-sulfur cluster + Biotin + 5'-Deoxyadenosine + H+ + L-Methionine  (cytosol)

37. ISC [2Fe-2S] regeneration
   [2Fe-1S] desulfurated iron-sulfur cluster + IscS with bound sulfur + IscU scaffold protein -> 4 H+ + IscS sulfur acceptor protein + IscU with bound [2Fe-2S] cluster  (cytosol)
   Genes: sufU [WP_009534475_1] and HMPREF9625_RS00395 [WP_009535264_1]

38. ISC Cysteine desulfuration
   L-Cysteine + IscS sulfur acceptor protein -> L-Alanine + IscS with bound sulfur  (cytosol)
   Genes: HMPREF9625_RS07410 [WP_009534077_1] or HMPREF9625_RS00395 [WP_009535264_1]

39. Alanine transaminase
   L-Alanine + Pyridoxal 5'-phosphate -> Pyridoxamine 5'-phosphate + Pyruvate  (cytosol)
   Genes: HMPREF9625_RS07380 [WP_009534071_1]

40. Hypothetical enyme, EC 3.1.3.74
   H2O + Pyridoxamine 5'-phosphate -> Phosphate + Pyridoxamine  (cytosol)

41. Pyridoxamine kinase, EC 2.7.1.35
   ATP + Pyridoxamine -> ADP + H+ + Pyridoxamine 5'-phosphate  (cytosol)
   Genes: HMPREF9625_RS09880 [WP_009534554_1]

42. Pyridoxamine 5'-phosphate oxidase, EC 1.4.3.5
   H2O + O2 + Pyridoxamine 5'-phosphate -> Hydrogen peroxide + Ammonium + Pyridoxal 5'-phosphate  (cytosol)

43. D-alanine transaminase
   D-Alanine + Pyridoxal 5'-phosphate -> Pyridoxamine 5'-phosphate + Pyruvate  (cytosol)
   Genes: HMPREF9625_RS07380 [WP_009534071_1]

44. 1-deoxy-D-xylulose 5-phosphate synthase, EC 2.2.1.7
   Glyceraldehyde 3-phosphate + H+ + Pyruvate -> CO2 + 1-deoxy-D-xylulose 5-phosphate  (cytosol)
   Genes: dxs [WP_009535695_1]

45. 1-deoxy-D-xylulose reductoisomerase, EC 1.1.1.267
   1-deoxy-D-xylulose 5-phosphate + H+ + NADPH -> 2-C-methyl-D-erythritol 4-phosphate + NADP+  (cytosol)
   Genes: dxr [WP_009534324_1]

46. 2-C-methyl-D-erythritol 4-phosphate cytidylyltransferase, EC 2.7.7.60
   2-C-methyl-D-erythritol 4-phosphate + CTP + H+ -> 4-(cytidine 5'-diphospho)-2-C-methyl-D-erythritol + Diphosphate  (cytosol)
   Genes: ispD [WP_009534721_1]

47. 4-(cytidine 5'-diphospho)-2-C-methyl-D-erythritol kinase, EC 2.7.1.148
   4-(cytidine 5'-diphospho)-2-C-methyl-D-erythritol + ATP -> 2-phospho-4-(cytidine 5'-diphospho)-2-C-methyl-D-erythritol + ADP + H+  (cytosol)
   Genes: ispE [WP_009538427_1]

48. 2-C-methyl-D-erythritol 2,4-cyclodiphosphate synthase, EC 4.6.1.12
   2-phospho-4-(cytidine 5'-diphospho)-2-C-methyl-D-erythritol -> 2-C-methyl-D-erythritol 2,4-cyclodiphosphate + CMP  (cytosol)
   Genes: ispF [WP_009535521_1]

49. 2C-methyl-D-erythritol 2,4 cyclodiphosphate dehydratase
   2-C-methyl-D-erythritol 2,4-cyclodiphosphate + NADH -> 1-hydroxy-2-methyl-2-(E)-butenyl 4-diphosphate + H2O + NAD+  (cytosol)
   Genes: ispG [WP_009534322_1]

50. 1-hydroxy-2-methyl-2-(E)-butenyl 4-diphosphate reductase (dmpp), EC 1.17.1.2
   H+ + 1-hydroxy-2-methyl-2-(E)-butenyl 4-diphosphate + NADH -> Dimethylallyl diphosphate + H2O + NAD+  (cytosol)
   Genes: ispH [WP_009534186_1] or rpsA [WP_009534187_1]

51. Dimethylallyltranstransferase, EC 2.5.1.1
   Dimethylallyl diphosphate + Isopentenyl diphosphate -> Geranyl diphosphate + Diphosphate  (cytosol)
   Genes: HMPREF9625_RS03855 [WP_009535696_1]

52. Geranyltranstransferase, EC 2.5.1.10
   Geranyl diphosphate + Isopentenyl diphosphate -> Farnesyl diphosphate + Diphosphate  (cytosol)
   Genes: HMPREF9625_RS03855 [WP_009535696_1]

53. Octaprenyl pyrophosphate synthase, EC 2.5.1.90
   Farnesyl diphosphate + 5 Isopentenyl diphosphate -> All-trans-Octaprenyl diphosphate + 5 Diphosphate  (cytosol)

54. Undecaprenyl diphosphate synthase, EC 2.5.1, 2.5.1.31, 2.5.1.
   Farnesyl diphosphate + 8 Isopentenyl diphosphate -> 8 Diphosphate + Undecaprenyl diphosphate  (cytosol)
   Genes: HMPREF9625_RS08725 [WP_009534326_1]

55. 1-hydroxy-2-methyl-2-(E)-butenyl 4-diphosphate reductase (ipdp), EC 1.17.1.2
   H+ + 1-hydroxy-2-methyl-2-(E)-butenyl 4-diphosphate + NADH -> H2O + Isopentenyl diphosphate + NAD+  (cytosol)
   Genes: ispH [WP_009534186_1] or rpsA [WP_009534187_1]

56. Thiazole phosphate synthesis
   ATP + L-Cysteine + 1-deoxy-D-xylulose 5-phosphate + L-Tyrosine -> 4-Methyl-5-(2-phosphoethyl)-thiazole + L-Alanine + AMP + CO2 + H+ + H2O + Diphosphate + 4-Hydroxy-benzyl alcohol  (cytosol)
   Genes: hydG [WP_009534918_1] or (thiI [WP_009534080_1] and HMPREF9625_RS03680 [WP_009535662_1])

57. Pyridoxal 5-phosphate phosphatase, EC 3.1.3.74
   H2O + Pyridoxal 5'-phosphate -> Phosphate + Pyridoxal  (cytosol)
   Genes: HMPREF9625_RS05020 [WP_009535904_1]

58. Pyridoxal kinase, EC 2.7.1.35
   ATP + Pyridoxal -> ADP + H+ + Pyridoxal 5'-phosphate  (cytosol)
   Genes: HMPREF9625_RS09880 [WP_009534554_1]

59. ISC [2Fe-2S] Synthesis II
   FADH2 + 2 Fe2+ + 2 IscS with bound sulfur + IscU with bound [2Fe-2S] cluster -> FAD + 6 H+ + 2 IscS sulfur acceptor protein + IscU with two bound [2Fe-2S] clusters  (cytosol)
   Genes: sufU [WP_009534475_1] and HMPREF9625_RS00395 [WP_009535264_1]

60. ISC [4Fe-4S] Reduction
   FADH2 + 2 H+ + IscU with two bound [2Fe-2S] clusters -> FAD + IscU with bound [4Fe-4S] cluster  (cytosol)
   Genes: sufU [WP_009534475_1] and HMPREF9625_RS00395 [WP_009535264_1]

61. ISC [4Fe-4S] Transfer
   4 H+ + IscU with bound [4Fe-4S] cluster -> [4Fe-4S] iron-sulfur cluster + IscU scaffold protein  (cytosol)
   Genes: sufU [WP_009534475_1] and HMPREF9625_RS00395 [WP_009535264_1]

62. ISC [2Fe-2S] Transfer
   4 H+ + IscU with bound [2Fe-2S] cluster -> [2Fe-2S] iron-sulfur cluster + IscU scaffold protein  (cytosol)
   Genes: sufU [WP_009534475_1] and HMPREF9625_RS00395 [WP_009535264_1]

63. 5'-deoxyadenosine nuclosidase
   5'-Deoxyadenosine + H2O -> 5'-deoxyribose + Adenine  (cytosol)

64. Phosphopantothenoylcysteine decarboxylase, EC 4.1.1.36
   N-((R)-4-Phosphopantothenoyl)-L-cysteine + H+ -> CO2 + Pantetheine 4'-phosphate  (cytosol)

65. Pantetheine-phosphate adenylyltransferase, EC 2.7.7.3
   ATP + H+ + Pantetheine 4'-phosphate -> Dephospho-CoA + Diphosphate  (cytosol)
   Genes: coaD [WP_009534499_1]

66. Dephospho-CoA kinase, EC 2.7.1.24
   ATP + Dephospho-CoA -> ADP + CoA + H+  (cytosol)
   Genes: coaE [WP_009534229_1]

67. Riboflavin kinase, EC 2.7.1.26
   ATP + Riboflavin -> ADP + FMN + H+  (cytosol)
   Genes: HMPREF9625_RS10700 [WP_009534712_1]

68. FMN adenylyltransferase, EC 2.7.7.2
   ATP + FMN + H+ -> FAD + Diphosphate  (cytosol)
   Genes: HMPREF9625_RS10700 [WP_009534712_1]